Ribosome 50S subunit in Citrobacter freundii CFNIH1

Genome GCA_000648515.1 (Gammaproteobacteria); 33 of 33 orthologous groups present.

- RplA, Ribosomal protein L1 (COG0081): CFNIH1_07515 (AHY11360.1, 235 aa)
- RplB, Ribosomal protein L2 (COG0090): CFNIH1_04260 (AHY10752.1, 273 aa)
- RplC, Ribosomal protein L3 (COG0087): CFNIH1_04275 (AHY10755.1, 209 aa)
- RplD, Ribosomal protein L4 (COG0088): CFNIH1_04270 (AHY10754.1, 201 aa)
- RplE, Ribosomal protein L5 (COG0094): CFNIH1_04215 (AHY10743.1, 179 aa)
- RplF, Ribosomal protein L6P/L9E (COG0097): CFNIH1_04200 (AHY10740.1, 177 aa)
- RplI, Ribosomal protein L9 (COG0359): CFNIH1_08655 (AHY11572.1, 149 aa)
- RplJ, Ribosomal protein L10 (COG0244): CFNIH1_07520 (AHY11361.1, 165 aa)
- RplK, Ribosomal protein L11 (COG0080): CFNIH1_07510 (AHY11359.1, 142 aa)
- RplL, Ribosomal protein L7/L12 (COG0222): CFNIH1_07525 (AHY11362.1, 121 aa)
- RplM, Ribosomal protein L13 (COG0102): CFNIH1_03370 (AHY10594.1, 142 aa)
- RplN, Ribosomal protein L14 (COG0093): CFNIH1_04225 (AHY10745.1, 123 aa)
- RplO, Ribosomal protein L15 (COG0200): CFNIH1_04180 (AHY10736.1, 144 aa)
- RplP, Ribosomal protein L16/L10AE (COG0197): CFNIH1_04240 (AHY10748.1, 136 aa)
- RplQ, Ribosomal protein L17 (COG0203): CFNIH1_04145 (AHY10729.1, 127 aa)
- RplR, Ribosomal protein L18 (COG0256): CFNIH1_04195 (AHY10739.1, 117 aa)
- RplS, Ribosomal protein L19 (COG0335): CFNIH1_24425 (AHY14563.1, 115 aa)
- RplT, Ribosomal protein L20 (COG0292): CFNIH1_16630 (AHY13086.1, 118 aa)
- RplU, Ribosomal protein L21 (COG0261): CFNIH1_03180 (AHY10556.1, 103 aa)
- RplV, Ribosomal protein L22 (COG0091): CFNIH1_04250 (AHY10750.1, 110 aa)
- RplW, Ribosomal protein L23 (COG0089): CFNIH1_04265 (AHY10753.1, 100 aa)
- RplX, Ribosomal protein L24 (COG0198): CFNIH1_04220 (AHY10744.1, 104 aa)
- RplY, Ribosomal protein L25 (general stress protein Ctc) (COG1825): CFNIH1_22250 (AHY14151.1, 94 aa)
- RpmA, Ribosomal protein L27 (COG0211): CFNIH1_03175 (AHY10555.1, 85 aa)
- RpmB, Ribosomal protein L28 (COG0227): CFNIH1_05790 (AHY11042.1, 78 aa)
- RpmC, Ribosomal protein L29 (COG0255): CFNIH1_04235 (AHY10747.1, 63 aa)
- RpmD, Ribosomal protein L30/L7E (COG1841): CFNIH1_04185 (AHY10737.1, 59 aa)
- RpmE, Ribosomal protein L31 (COG0254): CFNIH1_07295 (AHY11325.1, 70 aa), CFNIH1_12440 (AHY12295.1, 86 aa)
- RpmF, Ribosomal protein L32 (COG0333): CFNIH1_15450 (AHY12864.1, 57 aa)
- RpmG, Ribosomal protein L33 (COG0267): CFNIH1_05785 (AHY11041.1, 55 aa)
- RpmH, Ribosomal protein L34 (COG0230): CFNIH1_06615 (AHY11198.1, 46 aa)
- RpmI, Ribosomal protein L35 (COG0291): CFNIH1_16625 (AHY13085.1, 65 aa)
- RpmJ, Ribosomal protein L36 (COG0257): CFNIH1_04170 (AHY10734.1, 38 aa)
